A KEGG organism pathway
Organism: Diprion similis (Eukaryotes > Animals > Insects > Hymenoptera)
Projected from a reference pathway through KEGG orthologs, so not all of it need apply to this organism.

## Interactions and regulation (reference wiring, genes placed by orthology)
  mnd/gb binds CD98hc.

## Genes
  mnd (124404849): Y+L amino acid transporter 2 [K13780]
  gb (124407308): Y+L amino acid transporter 2 [K13780]
  CD98hc (124408385): neutral and basic amino acid transport protein rBAT isoform X1 [K06519]
  124416669: sodium-coupled neutral amino acid transporter 9-like isoform X1 [K14995]
  124411929: V-type proton ATPase catalytic subunit A-like [K02145; EC 7.1.2.2]
  124413212: V-type proton ATPase catalytic subunit
  Vha44 (124414905): V-type proton ATPase subunit [K02148]

Name of this pathway: mTOR signaling pathway - Diprion similis
KEGG pathway dsm04150
Class: Environmental Information Processing > Signal transduction
